# RNA biosynthesis > DNA-dependent RNA polymerase complexes > RNA polymerase III complex > subunit NRPC3

Organism: Glycine max
Source: MapMan bin assignment (MapMan store resource 533)

Genes assigned to this bin (2):
- LOC100786622 (DNA-directed RNA polymerases I and III subunit RPAC1-like)
- LOC100818494 (DNA-directed RNA polymerases I and III subunit RPAC1)

Identifier: 15.1.3.3
Parent bin: RNA biosynthesis > DNA-dependent RNA polymerase complexes > RNA polymerase III complex
